NAD metabolism in Anaeroplasma bactoclasticum ATCC 27112
Subsystem of AGORA2 Anaeroplasma bactoclasticum ATCC 27112, a genome-scale metabolic model of Anaeroplasma bactoclasticum ATCC 27112, version 2.01. It holds 13 reactions and 6 genes.

- L-aspartate + Water + O2 → Hydrogen peroxide + Ammonium + Oxaloacetate in the cytosol. L-aspartate oxidase (EC 1.4.3.16), encoded by Anaeroplasma_bactoclasticum_ATCC_27112__.RAST.CDS.1201.
- L-aspartate + Fumarate → proton + Iminoaspartate + Succinate in the cytosol. L-aspartate oxidase (EC 1.4.3.16), no gene assigned.
- Dihydroxyacetone phosphate + Iminoaspartate → 2 Water + hydrogenphosphate + quinolinate(2-) in the cytosol. quinolinate synthase (EC 4.1.99.-), encoded by Anaeroplasma_bactoclasticum_ATCC_27112__.RAST.CDS.1200.
- L-aspartate + O2 → Hydrogen peroxide + proton + Iminoaspartate in the cytosol. L-aspartate oxidase (EC 1.4.3.16), encoded by Anaeroplasma_bactoclasticum_ATCC_27112__.RAST.CDS.1201.
- ATP + Nicotinamide adenine dinucleotide → ADP + proton + Nicotinamide adenine dinucleotide phosphate in the cytosol. NAD Kinase (EC 2.7.1.23), encoded by Anaeroplasma_bactoclasticum_ATCC_27112__.RAST.CDS.1177.
- dTTP + Nicotinamide adenine dinucleotide → dTDP + proton + Nicotinamide adenine dinucleotide phosphate in the cytosol. NAD kinase (dTTP) (EC 2.7.1.23), encoded by Anaeroplasma_bactoclasticum_ATCC_27112__.RAST.CDS.1177.
- hydrogenphosphate + N-Ribosylnicotinamide ⇌ proton + Nicotinamide + alpha-D-Ribose 1-phosphate in the cytosol. Purine-Nucleoside Phosphorylase (EC 2.4.2.-, 2.4.2.1), encoded by Anaeroplasma_bactoclasticum_ATCC_27112__.RAST.CDS.974 or Anaeroplasma_bactoclasticum_ATCC_27112__.RAST.CDS.449.
- proton + Nicotinate + alpha-D-Ribose 1-phosphate ⇌ Nicotinate D-ribonucleoside + hydrogenphosphate in the cytosol. nucleotide phosphatase (EC 2.4.2.1), encoded by Anaeroplasma_bactoclasticum_ATCC_27112__.RAST.CDS.449 or Anaeroplasma_bactoclasticum_ATCC_27112__.RAST.CDS.974.
- ATP + Deamino-NAD+ + Ammonium → AMP + proton + Nicotinamide adenine dinucleotide + Diphosphate in the cytosol. NAD synthase (nh3) (EC 6.3.1.5, 6.3.5.1), encoded by Anaeroplasma_bactoclasticum_ATCC_27112__.RAST.CDS.1816.
- ATP + Deamino-NAD+ + L-glutamine + Water → AMP + L-glutamate + proton + Nicotinamide adenine dinucleotide + Diphosphate in the cytosol. NAD Synthase (Glutamine-Hydrolysing) (EC 6.3.5.1), encoded by Anaeroplasma_bactoclasticum_ATCC_27112__.RAST.CDS.1816.
- proton + Nicotinate + 5-Phospho-alpha-D-ribose 1-diphosphate → Nicotinate D-ribonucleotide + Diphosphate in the cytosol. NAPRTase (EC 2.4.2.11), no gene assigned.
- ATP + proton + Nicotinate D-ribonucleotide → Deamino-NAD+ + Diphosphate in the cytosol. Nicotinate-Nucleotide Adenylyltransferase (EC 2.7.7.1, 2.7.7.18), no gene assigned.
- 5,6-Dimethylbenzimidazole + Nicotinate D-ribonucleotide → N1-(5-Phospho-alpha-D-ribosyl)-5,6-dimethylbenzimidazole + proton + Nicotinate in the cytosol. Nicotinate-nucleotide dimethylbenzimidazole phosphoribosyltransferase (EC 2.4.2.21), no gene assigned.

Genes: Anaeroplasma_bactoclasticum_ATCC_27112__.RAST.CDS.1201, Anaeroplasma_bactoclasticum_ATCC_27112__.RAST.CDS.1177, Anaeroplasma_bactoclasticum_ATCC_27112__.RAST.CDS.1816, Anaeroplasma_bactoclasticum_ATCC_27112__.RAST.CDS.449, Anaeroplasma_bactoclasticum_ATCC_27112__.RAST.CDS.974, Anaeroplasma_bactoclasticum_ATCC_27112__.RAST.CDS.1200